AMP biosynthesis via de novo pathway in Streptomyces malaysiensis

Class: Purine metabolism. Proteins placed by automatic annotation (unreviewed entries).

Sub-pathway: AMP from IMP
Step 1 of 2: adenylosuccinate synthase (EC 6.3.4.4). Genes: purA (SMF913_14923, A0A2J7ZF71)
  IMP + L-aspartate + GTP = N(6)-(1,2-dicarboxyethyl)-AMP + GDP + phosphate + 2 H(+) [RHEA:15753]
Step 2 of 2: adenylosuccinate lyase (EC 4.3.2.2). Genes: SMF913_26837 (A0A2J7YTL0)
  N(6)-(1,2-dicarboxyethyl)-AMP = fumarate + AMP [RHEA:16853]
  (2S)-2-[5-amino-1-(5-phospho-beta-D-ribosyl)imidazole-4-carboxamido]succinate = 5-amino-1-(5-phospho-beta-D-ribosyl)imidazole-4-carboxamide + fumarate [RHEA:23920]
